Organism: Fibrella ES10-3-2-2, genome GCF_002108455.1 (Bacteroidota); 1 of 7 orthologous groups of one pathway present.

- DotG, Type IVB secretion/DNA transfer system protein DotG/IcmE, contains pentapeptide repeats (COG1357): A6C57_RS25360 (WP_085414850.1, 190 aa)
Not found in this genome: DotC (COG6034), DotD (COG6035), DotE (COG6036), DotF (COG6037), DotH (COG6038), DotN (COG6039)

Pathway or system: Type IVB secretion/DNA transfer system.
